Monobactam biosynthesis - Helicobacter acinonychis
KEGG pathway hac00261
Organism: Helicobacter acinonychis (Prokaryotes > Bacteria > Campylobacterota > Helicobacter)
The steps and any description are KEGG's general ones. This genome's genes are matched to them by orthology.
Class: Metabolism > Biosynthesis of other secondary metabolites

## Reactions
L-Aspartate => 4-Phospho-L-aspartate. ATP + L-Aspartate <=> ADP + 4-Phospho-L-aspartate (R00480, EC 2.7.2.4). Catalysed by aspartate kinase: lysC (Hac_1646).
Pyruvate + L-Aspartate 4-semialdehyde => (2S,4S)-4-Hydroxy-2,3,4,5-tetrahydrodipicolinate. L-Aspartate 4-semialdehyde + Pyruvate <=> (2S,4S)-4-Hydroxy-2,3,4,5-tetrahydrodipicolinate + H2O (R10147, EC 4.3.3.7). Catalysed by 4-hydroxy-tetrahydrodipicolinate synthase: dapA (Hac_1117).
(2S,4S)-4-Hydroxy-2,3,4,5-tetrahydrodipicolinate => 2,3,4,5-Tetrahydrodipicolinate. 2,3,4,5-Tetrahydrodipicolinate + NAD+ + H2O <=> (2S,4S)-4-Hydroxy-2,3,4,5-tetrahydrodipicolinate + NADH + H+ (R04198, EC 1.17.1.8). Catalysed by 4-hydroxy-tetrahydrodipicolinate reductase: dapB (Hac_0897).
(2S,4S)-4-Hydroxy-2,3,4,5-tetrahydrodipicolinate => 2,3,4,5-Tetrahydrodipicolinate. 2,3,4,5-Tetrahydrodipicolinate + NADP+ + H2O <=> (2S,4S)-4-Hydroxy-2,3,4,5-tetrahydrodipicolinate + NADPH + H+ (R04199, EC 1.17.1.8). Catalysed by 4-hydroxy-tetrahydrodipicolinate reductase: dapB.

## Other genes on the map
asd (Hac_1565): (O25801) Aspartate-semialdehyde dehydrogenase (EC 1.2.1.11) (ASA dehydrogenase) (ASADH)(O25801) Aspartate-semialdehyde dehydrogenase (EC 1.2.1.11) (ASA dehydrogenase) (ASADH); High confidence in function and specificity [K00133; EC 1.2.1.11]
